Dimethylallyl diphosphate biosynthesis in Candidatus Protofrankia datiscae

Class: Isoprenoid biosynthesis. Proteins placed by automatic annotation (unreviewed entries).

Sub-pathway: dimethylallyl diphosphate from (2E)-4-hydroxy-3-methylbutenyl diphosphate
Step 1 of 1: 4-hydroxy-3-methylbut-2-enyl diphosphate reductase (EC 1.17.7.4). Genes: ispH (FsymDg_0815, F8AWC7), ispH (FsymDg_1171, F8AZJ2)
  dimethylallyl diphosphate + 2 oxidized [2Fe-2S]-[ferredoxin] + H2O = (2E)-4-hydroxy-3-methylbut-2-enyl diphosphate + 2 reduced [2Fe-2S]-[ferredoxin] + 2 H(+) [RHEA:24825]
  isopentenyl diphosphate + 2 oxidized [2Fe-2S]-[ferredoxin] + H2O = (2E)-4-hydroxy-3-methylbut-2-enyl diphosphate + 2 reduced [2Fe-2S]-[ferredoxin] + 2 H(+) [RHEA:24488]

Sub-pathway: dimethylallyl diphosphate from isopentenyl diphosphate
Step 1 of 1: isopentenyl-diphosphate Delta-isomerase (EC 5.3.3.2). Genes: idi (FsymDg_2115, F8B4C3)
  isopentenyl diphosphate = dimethylallyl diphosphate [RHEA:23284]
